AGORA2 Vibrio campbellii ATCC BAA 1116: Fatty acid synthesis (part 2 of 2)
Organism: Vibrio campbellii ATCC BAA 1116
110 reactions and 16 genes.

- Decanoyl-ACP (n-C10:0ACP) + proton + Malonyl-[acyl-carrier protein] → 3-Oxododecanoyl-[acyl-carrier protein] + acyl carrier protein + Carbon dioxide in the cytosol. 3-oxoacyl-[acyl-carrier-protein] synthase (n-C12:0) (EC 2.3.1.41), encoded by ((Vibrio_campbellii_ATCC_BAA_1116__.RAST.CDS.1991 or Vibrio_campbellii_ATCC_BAA_1116__.RAST.CDS.4686 or Vibrio_campbellii_ATCC_BAA_1116__.RAST.CDS.3338) and Vibrio_campbellii_ATCC_BAA_1116__.RAST.CDS.3342) or Vibrio_campbellii_ATCC_BAA_1116__.RAST.CDS.3144.
- 3-Oxododecanoyl-[acyl-carrier protein] + proton + Nicotinamide adenine dinucleotide phosphate - reduced ⇌ (R)-3-Hydroxydodecanoyl-[acyl-carrier protein] + Nicotinamide adenine dinucleotide phosphate in the cytosol. 3-oxoacyl-[acyl-carrier-protein] reductase (n-C12:0) (EC 1.1.1.100), encoded by Vibrio_campbellii_ATCC_BAA_1116__.RAST.CDS.3999 or Vibrio_campbellii_ATCC_BAA_1116__.RAST.CDS.157 or Vibrio_campbellii_ATCC_BAA_1116__.RAST.CDS.3340.
- 12-methyl-tridecanoyl-ACP + proton + Malonyl-[acyl-carrier protein] → 14-methyl-3-oxo-pentadecanoyl-ACP + acyl carrier protein + Carbon dioxide in the cytosol. 12-methyl-tridecanoyl-ACPmalonyl-[acyl-carrier-protein] C-acyltransferase (decarboxylating) (EC 2.3.1.41), encoded by (Vibrio_campbellii_ATCC_BAA_1116__.RAST.CDS.1991 or Vibrio_campbellii_ATCC_BAA_1116__.RAST.CDS.4686 or Vibrio_campbellii_ATCC_BAA_1116__.RAST.CDS.3338) and Vibrio_campbellii_ATCC_BAA_1116__.RAST.CDS.3342.
- 14-methyl-3-oxo-pentadecanoyl-ACP + proton + Nicotinamide adenine dinucleotide phosphate - reduced ⇌ 14-methyl-3-hydroxy-pentadecanoyl-ACP + Nicotinamide adenine dinucleotide phosphate in the cytosol. 14-methyl-3-oxo-pentadecanoyl-ACPNADP+ oxidoreductase (EC 1.1.1.100), encoded by Vibrio_campbellii_ATCC_BAA_1116__.RAST.CDS.157 or Vibrio_campbellii_ATCC_BAA_1116__.RAST.CDS.3340 or Vibrio_campbellii_ATCC_BAA_1116__.RAST.CDS.3999.
- proton + Malonyl-[acyl-carrier protein] + Myristoyl-ACP (n-C14:0ACP) → 3-Oxohexadecanoyl-[acyl-carrier protein] + acyl carrier protein + Carbon dioxide in the cytosol. 3-oxoacyl-[acyl-carrier-protein] synthase (n-C16:0) (EC 2.3.1.41), encoded by ((Vibrio_campbellii_ATCC_BAA_1116__.RAST.CDS.1991 or Vibrio_campbellii_ATCC_BAA_1116__.RAST.CDS.3338 or Vibrio_campbellii_ATCC_BAA_1116__.RAST.CDS.4686) and Vibrio_campbellii_ATCC_BAA_1116__.RAST.CDS.3342) or Vibrio_campbellii_ATCC_BAA_1116__.RAST.CDS.3144.
- 3-Oxohexadecanoyl-[acyl-carrier protein] + proton + Nicotinamide adenine dinucleotide phosphate - reduced ⇌ R-3-hydroxypalmitoyl-[acyl-carrier protein] + Nicotinamide adenine dinucleotide phosphate in the cytosol. 3-oxoacyl-[acyl-carrier-protein] reductase (n-C16:0) (EC 1.1.1.100), encoded by Vibrio_campbellii_ATCC_BAA_1116__.RAST.CDS.3999 or Vibrio_campbellii_ATCC_BAA_1116__.RAST.CDS.3340 or Vibrio_campbellii_ATCC_BAA_1116__.RAST.CDS.157.
- proton + Malonyl-[acyl-carrier protein] + Palmitoyl-ACP (n-C16:0ACP) → 3-Oxooctadecanoyl-[acyl-carrier protein] + acyl carrier protein + Carbon dioxide in the cytosol. 3-oxoacyl-[acyl-carrier-protein] synthase (n-C18:0) (EC 2.3.1.41), encoded by Vibrio_campbellii_ATCC_BAA_1116__.RAST.CDS.3342 and (Vibrio_campbellii_ATCC_BAA_1116__.RAST.CDS.3338 or Vibrio_campbellii_ATCC_BAA_1116__.RAST.CDS.4686 or Vibrio_campbellii_ATCC_BAA_1116__.RAST.CDS.1991).
- 3-Oxooctadecanoyl-[acyl-carrier protein] + proton + Nicotinamide adenine dinucleotide phosphate - reduced ⇌ (R)-3-Hydroxyoctadecanoyl-[acyl-carrier protein] + Nicotinamide adenine dinucleotide phosphate in the cytosol. 3-oxoacyl-[acyl-carrier-protein] reductase (n-C18:0) (EC 1.1.1.100), encoded by Vibrio_campbellii_ATCC_BAA_1116__.RAST.CDS.3999 or Vibrio_campbellii_ATCC_BAA_1116__.RAST.CDS.157 or Vibrio_campbellii_ATCC_BAA_1116__.RAST.CDS.3340.
- 2-methylpropionyl-ACP,isobutyryl-ACP + proton + Malonyl-[acyl-carrier protein] → 4-methyl-3-oxo-pentanoyl-ACP + acyl carrier protein + Carbon dioxide in the cytosol. 2-methylpropionyl-ACPmalonyl-[acyl-carrier-protein] C-acyltransferase (decarboxylating) (EC 2.3.1.41), encoded by Vibrio_campbellii_ATCC_BAA_1116__.RAST.CDS.3342 and (Vibrio_campbellii_ATCC_BAA_1116__.RAST.CDS.4686 or Vibrio_campbellii_ATCC_BAA_1116__.RAST.CDS.3338 or Vibrio_campbellii_ATCC_BAA_1116__.RAST.CDS.1991).
- 4-methyl-3-oxo-pentanoyl-ACP + proton + Nicotinamide adenine dinucleotide phosphate - reduced ⇌ 4-methyl-3-hydroxy-pentanoyl-ACP + Nicotinamide adenine dinucleotide phosphate in the cytosol. 4-methyl-3-oxo-pentanoyl-ACPNADP+ oxidoreductase (EC 1.1.1.100), encoded by Vibrio_campbellii_ATCC_BAA_1116__.RAST.CDS.157 or Vibrio_campbellii_ATCC_BAA_1116__.RAST.CDS.3340 or Vibrio_campbellii_ATCC_BAA_1116__.RAST.CDS.3999.
- 3-methylbutanoyl-ACP,isovaleryl-ACP + proton + Malonyl-[acyl-carrier protein] → 5-methyl-3-oxo-hexanoyl-ACP + acyl carrier protein + Carbon dioxide in the cytosol. 3-methylbutanoyl-ACPmalonyl-[acyl-carrier-protein] C-acyltransferase (decarboxylating) (EC 2.3.1.41), encoded by Vibrio_campbellii_ATCC_BAA_1116__.RAST.CDS.3342 and (Vibrio_campbellii_ATCC_BAA_1116__.RAST.CDS.4686 or Vibrio_campbellii_ATCC_BAA_1116__.RAST.CDS.3338 or Vibrio_campbellii_ATCC_BAA_1116__.RAST.CDS.1991).
- 5-methyl-3-oxo-hexanoyl-ACP + proton + Nicotinamide adenine dinucleotide phosphate - reduced ⇌ 5-methyl-3-hydroxy-hexanoyl-ACP + Nicotinamide adenine dinucleotide phosphate in the cytosol. 5-methyl-3-oxo-hexanoyl-ACPNADP+ oxidoreductase (EC 1.1.1.100), encoded by Vibrio_campbellii_ATCC_BAA_1116__.RAST.CDS.3999 or Vibrio_campbellii_ATCC_BAA_1116__.RAST.CDS.157 or Vibrio_campbellii_ATCC_BAA_1116__.RAST.CDS.3340.
- 5-methyl-3-hydroxy-hexanoyl-ACP → 5-methyl-trans-hex-2-enoyl-ACP + Water in the cytosol. 5-methyl-3-hydroxy-hexanoyl-ACP hydro-lyase (EC 4.2.1.59), no gene assigned.
- 5-methyl-trans-hex-2-enoyl-ACP + proton + Nicotinamide adenine dinucleotide - reduced → 5-methyl-hexanoyl-ACP + Nicotinamide adenine dinucleotide in the cytosol. 5-methyl-trans-hex-2-enoyl-ACPNAD+ oxidoreductase (A-specific) (EC 1.3.1.9), no gene assigned.
- 5-methyl-hexanoyl-ACP + proton + Malonyl-[acyl-carrier protein] → 7-methyl-3-oxo-octanoyl-ACP + acyl carrier protein + Carbon dioxide in the cytosol. 5-methyl-hexanoyl-ACPmalonyl-[acyl-carrier-protein] C-acyltransferase (decarboxylating) (EC 2.3.1.41), encoded by (Vibrio_campbellii_ATCC_BAA_1116__.RAST.CDS.4686 or Vibrio_campbellii_ATCC_BAA_1116__.RAST.CDS.3338 or Vibrio_campbellii_ATCC_BAA_1116__.RAST.CDS.1991) and Vibrio_campbellii_ATCC_BAA_1116__.RAST.CDS.3342.
- 7-methyl-3-oxo-octanoyl-ACP + proton + Nicotinamide adenine dinucleotide phosphate - reduced ⇌ 7-methyl-3-hydroxy-octanoyl-ACP + Nicotinamide adenine dinucleotide phosphate in the cytosol. 7-methyl-3-oxo-octanoyl-ACPNADP+ oxidoreductase (EC 1.1.1.100), encoded by Vibrio_campbellii_ATCC_BAA_1116__.RAST.CDS.3999 or Vibrio_campbellii_ATCC_BAA_1116__.RAST.CDS.3340 or Vibrio_campbellii_ATCC_BAA_1116__.RAST.CDS.157.
- 7-methyl-3-hydroxy-octanoyl-ACP → 7-methyl-trans-oct-2-enoyl-ACP + Water in the cytosol. 7-methyl-3-hydroxy-octanoyl-ACP hydro-lyase (EC 4.2.1.59), no gene assigned.
- 7-methyl-trans-oct-2-enoyl-ACP + proton + Nicotinamide adenine dinucleotide - reduced → 7-methyl-octanoyl-ACP + Nicotinamide adenine dinucleotide in the cytosol. 7-methyl-trans-oct-2-enoyl-ACPNAD+ oxidoreductase (A-specific) (EC 1.3.1.9), no gene assigned.
- 7-methyl-octanoyl-ACP + proton + Malonyl-[acyl-carrier protein] → 9-methyl-3-oxo-decanoyl-ACP + acyl carrier protein + Carbon dioxide in the cytosol. 7-methyl-octanoyl-ACPmalonyl-[acyl-carrier-protein] C-acyltransferase (decarboxylating) (EC 2.3.1.41), encoded by Vibrio_campbellii_ATCC_BAA_1116__.RAST.CDS.3342 and (Vibrio_campbellii_ATCC_BAA_1116__.RAST.CDS.3338 or Vibrio_campbellii_ATCC_BAA_1116__.RAST.CDS.4686 or Vibrio_campbellii_ATCC_BAA_1116__.RAST.CDS.1991).
- 9-methyl-3-oxo-decanoyl-ACP + proton + Nicotinamide adenine dinucleotide phosphate - reduced ⇌ 9-methyl-3-hydroxy-decanoyl-ACP + Nicotinamide adenine dinucleotide phosphate in the cytosol. 9-methyl-3-oxo-decanoyl-ACPNADP+ oxidoreductase (EC 1.1.1.100), encoded by Vibrio_campbellii_ATCC_BAA_1116__.RAST.CDS.3999 or Vibrio_campbellii_ATCC_BAA_1116__.RAST.CDS.157 or Vibrio_campbellii_ATCC_BAA_1116__.RAST.CDS.3340.
- 9-methyl-3-hydroxy-decanoyl-ACP → 9-methyl-trans-dec-2-enoyl-ACP + Water in the cytosol. 9-methyl-3-hydroxy-decanoyl-ACP hydro-lyase (EC 4.2.1.59), no gene assigned.
- 9-methyl-trans-dec-2-enoyl-ACP + proton + Nicotinamide adenine dinucleotide - reduced → 9-methyl-decanoyl-ACP + Nicotinamide adenine dinucleotide in the cytosol. 9-methyl-trans-dec-2-enoyl-ACPNAD+ oxidoreductase (A-specific) (EC 1.3.1.9), no gene assigned.
- 9-methyl-decanoyl-ACP + proton + Malonyl-[acyl-carrier protein] → 11-methyl-3-oxo-dodecanoyl-ACP + acyl carrier protein + Carbon dioxide in the cytosol. 9-methyl-decanoyl-ACPmalonyl-[acyl-carrier-protein] C-acyltransferase (decarboxylating) (EC 2.3.1.41), encoded by (Vibrio_campbellii_ATCC_BAA_1116__.RAST.CDS.3338 or Vibrio_campbellii_ATCC_BAA_1116__.RAST.CDS.4686 or Vibrio_campbellii_ATCC_BAA_1116__.RAST.CDS.1991) and Vibrio_campbellii_ATCC_BAA_1116__.RAST.CDS.3342.
- 11-methyl-3-oxo-dodecanoyl-ACP + proton + Nicotinamide adenine dinucleotide phosphate - reduced ⇌ 11-methyl-3-hydroxy-dodecanoyl-ACP + Nicotinamide adenine dinucleotide phosphate in the cytosol. 11-methyl-3-oxo-dodecanoyl-ACPNADP+ oxidoreductase (EC 1.1.1.100), encoded by Vibrio_campbellii_ATCC_BAA_1116__.RAST.CDS.3999 or Vibrio_campbellii_ATCC_BAA_1116__.RAST.CDS.3340 or Vibrio_campbellii_ATCC_BAA_1116__.RAST.CDS.157.
- 11-methyl-3-hydroxy-dodecanoyl-ACP → 11-methyl-trans-dodec-2-enoyl-ACP + Water in the cytosol. 11-methyl-3-hydroxy-dodecanoyl-ACP hydro-lyase (EC 4.2.1.59), no gene assigned.
- 11-methyl-trans-dodec-2-enoyl-ACP + proton + Nicotinamide adenine dinucleotide - reduced → 11-methyl-dodecanoyl-ACP + Nicotinamide adenine dinucleotide in the cytosol. 11-methyl-trans-dodec-2-enoyl-ACPNAD+ oxidoreductase (A-specific) (EC 1.3.1.9), no gene assigned.
- 2-methylbutanoyl-ACP,2-methylbutyryl-ACP + proton + Malonyl-[acyl-carrier protein] → 4-methyl-3-oxo-hexanoyl-ACP + acyl carrier protein + Carbon dioxide in the cytosol. 4-methyl-3-oxo-hexanoyl-ACPmalonyl-[acyl-carrier-protein] C-acyltransferase (decarboxylating) (EC 2.3.1.41), encoded by Vibrio_campbellii_ATCC_BAA_1116__.RAST.CDS.3342 and (Vibrio_campbellii_ATCC_BAA_1116__.RAST.CDS.3338 or Vibrio_campbellii_ATCC_BAA_1116__.RAST.CDS.4686 or Vibrio_campbellii_ATCC_BAA_1116__.RAST.CDS.1991).
- 4-methyl-3-oxo-hexanoyl-ACP + proton + Nicotinamide adenine dinucleotide phosphate - reduced ⇌ 4-methyl-3-hydroxy-hexanoyl-ACP + Nicotinamide adenine dinucleotide phosphate in the cytosol. 4-methyl-3-oxo-hexanoyl-ACPNADP+ oxidoreductase (EC 1.1.1.100), encoded by Vibrio_campbellii_ATCC_BAA_1116__.RAST.CDS.3999 or Vibrio_campbellii_ATCC_BAA_1116__.RAST.CDS.3340 or Vibrio_campbellii_ATCC_BAA_1116__.RAST.CDS.157.
- 4-methyl-3-hydroxy-hexanoyl-ACP → 4-methyl-trans-hex-2-enoyl-ACP + Water in the cytosol. 4-methyl-3-hydroxy-hexanoyl-ACP hydro-lyase (EC 4.2.1.59), no gene assigned.
- 4-methyl-trans-hex-2-enoyl-ACP + proton + Nicotinamide adenine dinucleotide - reduced → 4-methyl-hexanoyl-ACP + Nicotinamide adenine dinucleotide in the cytosol. 4-methyl-trans-hex-2-enoyl-ACPNAD+ oxidoreductase (A-specific) (EC 1.3.1.9), no gene assigned.
- 4-methyl-hexanoyl-ACP + proton + Malonyl-[acyl-carrier protein] → 6-methyl-3-oxo-octanoyl-ACP + acyl carrier protein + Carbon dioxide in the cytosol. 4-methyl-hexanoyl-ACPmalonyl-[acyl-carrier-protein] C-acyltransferase (decarboxylating) (EC 2.3.1.41), encoded by Vibrio_campbellii_ATCC_BAA_1116__.RAST.CDS.3342 and (Vibrio_campbellii_ATCC_BAA_1116__.RAST.CDS.3338 or Vibrio_campbellii_ATCC_BAA_1116__.RAST.CDS.4686 or Vibrio_campbellii_ATCC_BAA_1116__.RAST.CDS.1991).
- 6-methyl-3-oxo-octanoyl-ACP + proton + Nicotinamide adenine dinucleotide phosphate - reduced ⇌ 6-methyl-3-hydroxy-octanoyl-ACP + Nicotinamide adenine dinucleotide phosphate in the cytosol. 6-methyl-3-oxo-octanoyl-ACPNADP+ oxidoreductase (EC 1.1.1.100), encoded by Vibrio_campbellii_ATCC_BAA_1116__.RAST.CDS.3340 or Vibrio_campbellii_ATCC_BAA_1116__.RAST.CDS.157 or Vibrio_campbellii_ATCC_BAA_1116__.RAST.CDS.3999.
- 6-methyl-3-hydroxy-octanoyl-ACP → 6-methyl-trans-oct-2-enoyl-ACP + Water in the cytosol. 6-methyl-3-hydroxy-octanoyl-ACP hydro-lyase (EC 4.2.1.59), no gene assigned.
- 6-methyl-trans-oct-2-enoyl-ACP + proton + Nicotinamide adenine dinucleotide - reduced → 6-methyl-octanoyl-ACP + Nicotinamide adenine dinucleotide in the cytosol. 6-methyl-trans-oct-2-enoyl-ACPNAD+ oxidoreductase (A-specific) (EC 1.3.1.9), no gene assigned.
- 6-methyl-octanoyl-ACP + proton + Malonyl-[acyl-carrier protein] → 8-methyl-3-oxo-decanoyl-ACP + acyl carrier protein + Carbon dioxide in the cytosol. 6-methyl-octanoyl-ACPmalonyl-[acyl-carrier-protein] C-acyltransferase (decarboxylating) (EC 2.3.1.41), encoded by (Vibrio_campbellii_ATCC_BAA_1116__.RAST.CDS.1991 or Vibrio_campbellii_ATCC_BAA_1116__.RAST.CDS.3338 or Vibrio_campbellii_ATCC_BAA_1116__.RAST.CDS.4686) and Vibrio_campbellii_ATCC_BAA_1116__.RAST.CDS.3342.
- 8-methyl-3-oxo-decanoyl-ACP + proton + Nicotinamide adenine dinucleotide phosphate - reduced ⇌ 8-methyl-3-hydroxy-decanoyl-ACP + Nicotinamide adenine dinucleotide phosphate in the cytosol. 8-methyl-3-oxo-decanoyl-ACPNADP+ oxidoreductase (EC 1.1.1.100), encoded by Vibrio_campbellii_ATCC_BAA_1116__.RAST.CDS.157 or Vibrio_campbellii_ATCC_BAA_1116__.RAST.CDS.3340 or Vibrio_campbellii_ATCC_BAA_1116__.RAST.CDS.3999.
- 8-methyl-3-hydroxy-decanoyl-ACP → 8-methyl-trans-dec-2-enoyl-ACP + Water in the cytosol. 8-methyl-3-hydroxy-decanoyl-ACP hydro-lyase (EC 4.2.1.59), no gene assigned.
- 8-methyl-trans-dec-2-enoyl-ACP + proton + Nicotinamide adenine dinucleotide - reduced → 8-methyl-decanoyl-ACP + Nicotinamide adenine dinucleotide in the cytosol. 8-methyl-trans-dec-2-enoyl-ACPNAD+ oxidoreductase (A-specific) (EC 1.3.1.9), no gene assigned.
- 8-methyl-decanoyl-ACP + proton + Malonyl-[acyl-carrier protein] → 10-methyl-3-oxo-dodecanoyl-ACP + acyl carrier protein + Carbon dioxide in the cytosol. 8-methyl-decanoyl-ACPmalonyl-[acyl-carrier-protein] C-acyltransferase (decarboxylating) (EC 2.3.1.41), encoded by (Vibrio_campbellii_ATCC_BAA_1116__.RAST.CDS.3338 or Vibrio_campbellii_ATCC_BAA_1116__.RAST.CDS.4686 or Vibrio_campbellii_ATCC_BAA_1116__.RAST.CDS.1991) and Vibrio_campbellii_ATCC_BAA_1116__.RAST.CDS.3342.
- 10-methyl-3-oxo-dodecanoyl-ACP + proton + Nicotinamide adenine dinucleotide phosphate - reduced ⇌ 10-methyl-3-hydroxy-dodecanoyl-ACP + Nicotinamide adenine dinucleotide phosphate in the cytosol. 10-methyl-3-oxo-dodecanoyl-ACPNADP+ oxidoreductase (EC 1.1.1.100), encoded by Vibrio_campbellii_ATCC_BAA_1116__.RAST.CDS.157 or Vibrio_campbellii_ATCC_BAA_1116__.RAST.CDS.3340 or Vibrio_campbellii_ATCC_BAA_1116__.RAST.CDS.3999.
- 4-methyl-pentanoyl-ACP + proton + Malonyl-[acyl-carrier protein] → 6-methyl-3-oxo-heptanoyl-ACP + acyl carrier protein + Carbon dioxide in the cytosol. 4-methyl-pentanoyl-ACPmalonyl-[acyl-carrier-protein] C-acyltransferase (decarboxylating) (EC 2.3.1.41), encoded by Vibrio_campbellii_ATCC_BAA_1116__.RAST.CDS.3342 and (Vibrio_campbellii_ATCC_BAA_1116__.RAST.CDS.1991 or Vibrio_campbellii_ATCC_BAA_1116__.RAST.CDS.3338 or Vibrio_campbellii_ATCC_BAA_1116__.RAST.CDS.4686).
- 6-methyl-3-oxo-heptanoyl-ACP + proton + Nicotinamide adenine dinucleotide phosphate - reduced ⇌ 6-methyl-3-hydroxy-heptanoyl-ACP + Nicotinamide adenine dinucleotide phosphate in the cytosol. 6-methyl-3-oxo-heptanoyl-ACPNADP+ oxidoreductase (EC 1.1.1.100), encoded by Vibrio_campbellii_ATCC_BAA_1116__.RAST.CDS.3999 or Vibrio_campbellii_ATCC_BAA_1116__.RAST.CDS.3340 or Vibrio_campbellii_ATCC_BAA_1116__.RAST.CDS.157.
- Butyryl-ACP (n-C4:0ACP) + proton + Malonyl-[acyl-carrier protein] → 3-Oxohexanoyl-[acyl-carrier protein] + acyl carrier protein + Carbon dioxide in the cytosol. 3-oxoacyl-[acyl-carrier-protein] synthase (n-C6:0) (EC 2.3.1.41), encoded by (Vibrio_campbellii_ATCC_BAA_1116__.RAST.CDS.3342 and (Vibrio_campbellii_ATCC_BAA_1116__.RAST.CDS.4686 or Vibrio_campbellii_ATCC_BAA_1116__.RAST.CDS.3338 or Vibrio_campbellii_ATCC_BAA_1116__.RAST.CDS.1991)) or Vibrio_campbellii_ATCC_BAA_1116__.RAST.CDS.3144.
- 3-Oxohexanoyl-[acyl-carrier protein] + proton + Nicotinamide adenine dinucleotide phosphate - reduced ⇌ (R)-3-Hydroxyhexanoyl-[acyl-carrier protein] + Nicotinamide adenine dinucleotide phosphate in the cytosol. 3-oxoacyl-[acyl-carrier-protein] reductase (n-C6:0) (EC 1.1.1.100), encoded by Vibrio_campbellii_ATCC_BAA_1116__.RAST.CDS.3340 or Vibrio_campbellii_ATCC_BAA_1116__.RAST.CDS.157 or Vibrio_campbellii_ATCC_BAA_1116__.RAST.CDS.3999.
- 6-methyl-heptanoyl-ACP + proton + Malonyl-[acyl-carrier protein] → 8-methyl-3-oxo-nonanoyl-ACP + acyl carrier protein + Carbon dioxide in the cytosol. 6-methyl-heptanoyl-ACPmalonyl-[acyl-carrier-protein] C-acyltransferase (decarboxylating) (EC 2.3.1.41), encoded by Vibrio_campbellii_ATCC_BAA_1116__.RAST.CDS.3342 and (Vibrio_campbellii_ATCC_BAA_1116__.RAST.CDS.1991 or Vibrio_campbellii_ATCC_BAA_1116__.RAST.CDS.4686 or Vibrio_campbellii_ATCC_BAA_1116__.RAST.CDS.3338).
- 8-methyl-3-oxo-nonanoyl-ACP + proton + Nicotinamide adenine dinucleotide phosphate - reduced ⇌ 8-methyl-3-hydroxy-nonanoyl-ACP + Nicotinamide adenine dinucleotide phosphate in the cytosol. 8-methyl-3-oxo-nonanoyl-ACPNADP+ oxidoreductase (EC 1.1.1.100), encoded by Vibrio_campbellii_ATCC_BAA_1116__.RAST.CDS.3999 or Vibrio_campbellii_ATCC_BAA_1116__.RAST.CDS.157 or Vibrio_campbellii_ATCC_BAA_1116__.RAST.CDS.3340.
- proton + Hexanoyl-ACP (n-C6:0ACP) + Malonyl-[acyl-carrier protein] → 3-Oxooctanoyl-[acyl-carrier protein] + acyl carrier protein + Carbon dioxide in the cytosol. 3-oxoacyl-[acyl-carrier-protein] synthase (n-C8:0) (EC 2.3.1.41), encoded by ((Vibrio_campbellii_ATCC_BAA_1116__.RAST.CDS.1991 or Vibrio_campbellii_ATCC_BAA_1116__.RAST.CDS.3338 or Vibrio_campbellii_ATCC_BAA_1116__.RAST.CDS.4686) and Vibrio_campbellii_ATCC_BAA_1116__.RAST.CDS.3342) or Vibrio_campbellii_ATCC_BAA_1116__.RAST.CDS.3144.
- 3-Oxooctanoyl-[acyl-carrier protein] + proton + Nicotinamide adenine dinucleotide phosphate - reduced ⇌ (R)-3-Hydroxyoctanoyl-[acyl-carrier protein] + Nicotinamide adenine dinucleotide phosphate in the cytosol. 3-oxoacyl-[acyl-carrier-protein] reductase (n-C8:0) (EC 1.1.1.100), encoded by Vibrio_campbellii_ATCC_BAA_1116__.RAST.CDS.3340 or Vibrio_campbellii_ATCC_BAA_1116__.RAST.CDS.157 or Vibrio_campbellii_ATCC_BAA_1116__.RAST.CDS.3999.
- 8-methyl-nonanoyl-ACP + proton + Malonyl-[acyl-carrier protein] → 10-methyl-3-oxo-undecanoyl-ACP + acyl carrier protein + Carbon dioxide in the cytosol. 8-methyl-nonanoyl-ACPmalonyl-[acyl-carrier-protein] C-acyltransferase (decarboxylating) (EC 2.3.1.41), encoded by Vibrio_campbellii_ATCC_BAA_1116__.RAST.CDS.3342 and (Vibrio_campbellii_ATCC_BAA_1116__.RAST.CDS.3338 or Vibrio_campbellii_ATCC_BAA_1116__.RAST.CDS.4686 or Vibrio_campbellii_ATCC_BAA_1116__.RAST.CDS.1991).
- 10-methyl-3-oxo-undecanoyl-ACP + proton + Nicotinamide adenine dinucleotide phosphate - reduced ⇌ 10-methyl-3-hydroxy-undecanoyl-ACP + Nicotinamide adenine dinucleotide phosphate in the cytosol. 10-methyl-3-oxo-undecanoyl-ACPNADP+ oxidoreductase (EC 1.1.1.100), encoded by Vibrio_campbellii_ATCC_BAA_1116__.RAST.CDS.3999 or Vibrio_campbellii_ATCC_BAA_1116__.RAST.CDS.157 or Vibrio_campbellii_ATCC_BAA_1116__.RAST.CDS.3340.
- Acetyl-ACP + proton + Malonyl-[acyl-carrier protein] → acyl carrier protein + Acetoacetyl-ACP + Carbon dioxide in the cytosol. beta-ketoacyl-ACP synthase (EC 2.3.1.41), encoded by ((Vibrio_campbellii_ATCC_BAA_1116__.RAST.CDS.1991 or Vibrio_campbellii_ATCC_BAA_1116__.RAST.CDS.4686 or Vibrio_campbellii_ATCC_BAA_1116__.RAST.CDS.3338) and Vibrio_campbellii_ATCC_BAA_1116__.RAST.CDS.3342) or Vibrio_campbellii_ATCC_BAA_1116__.RAST.CDS.3144.
- Acetoacetyl-ACP + proton + Nicotinamide adenine dinucleotide phosphate - reduced ⇌ (3R)-3-Hydroxyacyl-[acyl-carrier protein] + Nicotinamide adenine dinucleotide phosphate in the cytosol. 3-oxoacyl-[acyl-carrier-protein] reductase (n-C4:0) (EC 1.1.1.100), encoded by Vibrio_campbellii_ATCC_BAA_1116__.RAST.CDS.3999 or Vibrio_campbellii_ATCC_BAA_1116__.RAST.CDS.3340 or Vibrio_campbellii_ATCC_BAA_1116__.RAST.CDS.157.